IMP biosynthesis via de novo pathway in Nocardia donostiensis

Class: Purine metabolism. Proteins placed by automatic annotation (unreviewed entries).

Sub-pathway: IMP from 5-formamido-1-(5-phospho-D-ribosyl)imidazole-4-carboxamide
Step 1 of 1: IMP cyclohydrolase (EC 3.5.4.10); phosphoribosylaminoimidazolecarboxamide formyltransferase (EC 2.1.2.3). Genes: purH (B0T46_13355, A0A1W0BDE1)
  IMP + H2O = 5-formamido-1-(5-phospho-D-ribosyl)imidazole-4-carboxamide [RHEA:18445]
  (6R)-10-formyltetrahydrofolate + 5-amino-1-(5-phospho-beta-D-ribosyl)imidazole-4-carboxamide = 5-formamido-1-(5-phospho-D-ribosyl)imidazole-4-carboxamide + (6S)-5,6,7,8-tetrahydrofolate [RHEA:22192]

Sub-pathway: N(1)-(5-phospho-D-ribosyl)glycinamide from 5-phospho-alpha-D-ribose 1-diphosphate
Step 1 of 2: amidophosphoribosyltransferase (EC 2.4.2.14). Genes: purF (B0T46_07240, A0A1V2TJN4)
  5-phospho-beta-D-ribosylamine + L-glutamate + diphosphate = 5-phospho-alpha-D-ribose 1-diphosphate + L-glutamine + H2O [RHEA:14905]
Step 2 of 2: phosphoribosylamine--glycine ligase (EC 6.3.4.13). Genes: purD (B0T46_07135, A0A1W0B9Q0)
  5-phospho-beta-D-ribosylamine + glycine + ATP = N(1)-(5-phospho-beta-D-ribosyl)glycinamide + ADP + phosphate + H(+) [RHEA:17453]

Sub-pathway: N(2)-formyl-N(1)-(5-phospho-D-ribosyl)glycinamide from N(1)-(5-phospho-D-ribosyl)glycinamide (10-formyl THF route)
Step 1 of 1: phosphoribosylglycinamide formyltransferase 1 (EC 2.1.2.2). Genes: purN (B0T46_13360, A0A1V2TFS8)
  N(1)-(5-phospho-beta-D-ribosyl)glycinamide + (6R)-10-formyltetrahydrofolate = N(2)-formyl-N(1)-(5-phospho-beta-D-ribosyl)glycinamide + (6S)-5,6,7,8-tetrahydrofolate + H(+) [RHEA:15053]

Sub-pathway: 5-amino-1-(5-phospho-D-ribosyl)imidazole from N(2)-formyl-N(1)-(5-phospho-D-ribosyl)glycinamide
Step 1 of 2: phosphoribosylformylglycinamidine synthase (EC 6.3.5.3). Genes: purS (B0T46_07180, A0A1V2TJH4), purL (B0T46_07200, A0A1W0B9S2)
  N(2)-formyl-N(1)-(5-phospho-beta-D-ribosyl)glycinamide + L-glutamine + ATP + H2O = 2-formamido-N(1)-(5-O-phospho-beta-D-ribosyl)acetamidine + L-glutamate + ADP + phosphate + H(+) [RHEA:17129]
Step 1 of 2: phosphoribosylformylglycinamidine synthase (EC 6.3.5.3); glutaminase (EC 3.5.1.2). Genes: purQ (B0T46_07185, A0A1V2TJD5)
  N(2)-formyl-N(1)-(5-phospho-beta-D-ribosyl)glycinamide + L-glutamine + ATP + H2O = 2-formamido-N(1)-(5-O-phospho-beta-D-ribosyl)acetamidine + L-glutamate + ADP + phosphate + H(+) [RHEA:17129]
  L-glutamine + H2O = L-glutamate + NH4(+) [RHEA:15889]
Step 2 of 2: phosphoribosylformylglycinamidine cyclo-ligase (EC 6.3.3.1). Genes: purM (B0T46_07235, A0A1V2TJI4)
  2-formamido-N(1)-(5-O-phospho-beta-D-ribosyl)acetamidine + ATP = 5-amino-1-(5-phospho-beta-D-ribosyl)imidazole + ADP + phosphate + H(+) [RHEA:23032]

Sub-pathway: 5-amino-1-(5-phospho-D-ribosyl)imidazole-4-carboxylate from 5-amino-1-(5-phospho-D-ribosyl)imidazole (N5-CAIR route)
Step 1 of 2: 5-(carboxyamino)imidazole ribonucleotide synthase (EC 6.3.4.18). Genes: purK (B0T46_20055, A0A1V2TBW8)
  5-amino-1-(5-phospho-beta-D-ribosyl)imidazole + hydrogencarbonate + ATP = 5-carboxyamino-1-(5-phospho-D-ribosyl)imidazole + ADP + phosphate + 2 H(+) [RHEA:19317]
Step 2 of 2: 5-(carboxyamino)imidazole ribonucleotide mutase (EC 5.4.99.18). Genes: purE (B0T46_20050, A0A1V2TBY4)
  5-carboxyamino-1-(5-phospho-D-ribosyl)imidazole + H(+) = 5-amino-1-(5-phospho-D-ribosyl)imidazole-4-carboxylate [RHEA:13193]

Sub-pathway: 5-amino-1-(5-phospho-D-ribosyl)imidazole-4-carboxamide from 5-amino-1-(5-phospho-D-ribosyl)imidazole-4-carboxylate
Step 1 of 2: phosphoribosylaminoimidazolesuccinocarboxamide synthase (EC 6.3.2.6). Genes: purC (B0T46_23375, A0A1W0B2L7)
  5-amino-1-(5-phospho-D-ribosyl)imidazole-4-carboxylate + L-aspartate + ATP = (2S)-2-[5-amino-1-(5-phospho-beta-D-ribosyl)imidazole-4-carboxamido]succinate + ADP + phosphate + 2 H(+) [RHEA:22628]
Step 2 of 2: adenylosuccinate lyase (EC 4.3.2.2). Genes: B0T46_07155 (A0A1W0B9L9)
  (2S)-2-[5-amino-1-(5-phospho-beta-D-ribosyl)imidazole-4-carboxamido]succinate = 5-amino-1-(5-phospho-beta-D-ribosyl)imidazole-4-carboxamide + fumarate [RHEA:23920]
  N(6)-(1,2-dicarboxyethyl)-AMP = fumarate + AMP [RHEA:16853]

Sub-pathway: formate from 10-formyl-5,6,7,8-tetrahydrofolate
Step 1 of 1: formyltetrahydrofolate deformylase (EC 3.5.1.10). Genes: purU (B0T46_16740, A0A1W0AYF9)
  (6R)-10-formyltetrahydrofolate + H2O = (6S)-5,6,7,8-tetrahydrofolate + formate + H(+) [RHEA:19833]
